Peptidoglycan biosynthesis - Thauera sinica
KEGG pathway thk00550
Organism: Thauera sinica (Prokaryotes > Bacteria > Betaproteobacteria > Thauera)
Genes are placed on KEGG's reference pathway by orthology. The organism may not use every step.
Class: Metabolism > Glycan biosynthesis and metabolism

Reactions
- UDP-N-acetyl-alpha-D-glucosamine => UDP-N-acetyl-3-(1-carboxyvinyl)-D-glucosamine. Phosphoenolpyruvate + UDP-N-acetyl-alpha-D-glucosamine <=> UDP-N-acetyl-3-(1-carboxyvinyl)-D-glucosamine + Orthophosphate (R00660, EC 2.5.1.7). Catalysed by UDP-N-acetylglucosamine 1-carboxyvinyltransferase: murA (CCZ27_00810).
- UDP-N-acetyl-3-(1-carboxyvinyl)-D-glucosamine => UDP-N-acetylmuramate. UDP-N-acetylmuramate + NAD+ <=> UDP-N-acetyl-3-(1-carboxyvinyl)-D-glucosamine + NADH + H+ (R03191, EC 1.3.1.98). Catalysed by UDP-N-acetylmuramate dehydrogenase: CCZ27_17240.
- UDP-N-acetylmuramate => UDP-N-acetylmuramoyl-L-alanine. ATP + UDP-N-acetylmuramate + L-Alanine <=> ADP + Orthophosphate + UDP-N-acetylmuramoyl-L-alanine (R03193, EC 6.3.2.8). Catalysed by UDP-N-acetylmuramate--alanine ligase: CCZ27_01985.
- UDP-N-acetylmuramoyl-L-alanine => UDP-N-acetylmuramoyl-L-alanyl-D-glutamate. ATP + UDP-N-acetylmuramoyl-L-alanine + D-Glutamate <=> ADP + Orthophosphate + UDP-N-acetylmuramoyl-L-alanyl-D-glutamate (R02783, EC 6.3.2.9). Catalysed by UDP-N-acetylmuramoylalanine--D-glutamate ligase: murD (CCZ27_01970).
- UDP-N-acetylmuramoyl-L-alanyl-gamma-D-glutamyl-L-lysine + D-Alanyl-D-alanine => UDPMurNAc(oyl-L-Ala-D-gamma-Glu-L-Lys-D-Ala-D-Ala). ATP + UDP-N-acetylmuramoyl-L-alanyl-gamma-D-glutamyl-L-lysine + D-Alanyl-D-alanine <=> ADP + Orthophosphate + UDPMurNAc(oyl-L-Ala-D-gamma-Glu-L-Lys-D-Ala-D-Ala) (R04573, EC 6.3.2.10). Catalysed by UDP-N-acetylmuramoyl-tripeptide--D-alanyl-D-alanine ligase: CCZ27_01960.
- UDPMurNAc(oyl-L-Ala-D-gamma-Glu-L-Lys-D-Ala-D-Ala) + di-trans,poly-cis-Undecaprenyl phosphate => MurAc(oyl-L-Ala-D-gamma-Glu-L-Lys-D-Ala-D-Ala)-diphospho-undecaprenol. UDPMurNAc(oyl-L-Ala-D-gamma-Glu-L-Lys-D-Ala-D-Ala) + di-trans,poly-cis-Undecaprenyl phosphate <=> UMP + MurAc(oyl-L-Ala-D-gamma-Glu-L-Lys-D-Ala-D-Ala)-diphospho-undecaprenol (R05629, EC 2.7.8.13). Catalysed by phospho-N-acetylmuramoyl-pentapeptide-transferase: CCZ27_01965.
- MurAc(oyl-L-Ala-D-gamma-Glu-L-Lys-D-Ala-D-Ala)-diphospho-undecaprenol => Undecaprenyl-diphospho-N-acetylmuramoyl-(N-acetylglucosamine)-L-alanyl-gamma-D-glutamyl-L-lysyl-D-alanyl-D-alanine. MurAc(oyl-L-Ala-D-gamma-Glu-L-Lys-D-Ala-D-Ala)-diphospho-undecaprenol + UDP-N-acetyl-alpha-D-glucosamine <=> Undecaprenyl-diphospho-N-acetylmuramoyl-(N-acetylglucosamine)-L-alanyl-gamma-D-glutamyl-L-lysyl-D-alanyl-D-alanine + UDP (R05662, EC 2.4.1.227). Catalysed by UDP-N-acetylglucosamine--N-acetylmuramyl-(pentapeptide) pyrophosphoryl-undecaprenol N-acetylglucosamine transferase: murG (CCZ27_01980).
- UDP-N-acetylmuramoyl-L-alanyl-D-glutamate => UDP-N-acetylmuramoyl-L-alanyl-gamma-D-glutamyl-meso-2,6-diaminopimelate. ATP + UDP-N-acetylmuramoyl-L-alanyl-D-glutamate + meso-2,6-Diaminoheptanedioate <=> ADP + Orthophosphate + UDP-N-acetylmuramoyl-L-alanyl-gamma-D-glutamyl-meso-2,6-diaminopimelate (R02788, EC 6.3.2.13). Catalysed by UDP-N-acetylmuramoyl-L-alanyl-D-glutamate--2,6-diaminopimelate ligase: CCZ27_01955.
- UDP-N-acetylmuramoyl-L-alanyl-gamma-D-glutamyl-meso-2,6-diaminopimelate + D-Alanyl-D-alanine => UDP-N-acetylmuramoyl-L-alanyl-D-glutamyl-6-carboxy-L-lysyl-D-alanyl-D-alanine. ATP + UDP-N-acetylmuramoyl-L-alanyl-gamma-D-glutamyl-meso-2,6-diaminopimelate + D-Alanyl-D-alanine <=> ADP + Orthophosphate + UDP-N-acetylmuramoyl-L-alanyl-D-glutamyl-6-carboxy-L-lysyl-D-alanyl-D-alanine (R04617, EC 6.3.2.10). Catalysed by UDP-N-acetylmuramoyl-tripeptide--D-alanyl-D-alanine ligase: CCZ27_01960.
- UDP-N-acetylmuramoyl-L-alanyl-D-glutamyl-6-carboxy-L-lysyl-D-alanyl-D-alanine + di-trans,poly-cis-Undecaprenyl phosphate => Undecaprenyl-diphospho-N-acetylmuramoyl-L-alanyl-D-glutamyl-meso-2,6-diaminopimeloyl-D-alanyl-D-alanine. UDP-N-acetylmuramoyl-L-alanyl-D-glutamyl-6-carboxy-L-lysyl-D-alanyl-D-alanine + di-trans,poly-cis-Undecaprenyl phosphate <=> UMP + Undecaprenyl-diphospho-N-acetylmuramoyl-L-alanyl-D-glutamyl-meso-2,6-diaminopimeloyl-D-alanyl-D-alanine (R05630, EC 2.7.8.13). Catalysed by phospho-N-acetylmuramoyl-pentapeptide-transferase: CCZ27_01965.
- Undecaprenyl-diphospho-N-acetylmuramoyl-L-alanyl-D-glutamyl-meso-2,6-diaminopimeloyl-D-alanyl-D-alanine => Undecaprenyl-diphospho-N-acetylmuramoyl-(N-acetylglucosamine)-L-alanyl-D-glutamyl-meso-2,6-diaminopimeloyl-D-alanyl-D-alanine. Undecaprenyl-diphospho-N-acetylmuramoyl-L-alanyl-D-glutamyl-meso-2,6-diaminopimeloyl-D-alanyl-D-alanine + UDP-N-acetyl-alpha-D-glucosamine <=> Undecaprenyl-diphospho-N-acetylmuramoyl-(N-acetylglucosamine)-L-alanyl-D-glutamyl-meso-2,6-diaminopimeloyl-D-alanyl-D-alanine + UDP (R05032, EC 2.4.1.227). Catalysed by UDP-N-acetylglucosamine--N-acetylmuramyl-(pentapeptide) pyrophosphoryl-undecaprenol N-acetylglucosamine transferase: murG.
- UDP-N-acetyl-3-(1-carboxyvinyl)-D-glucosamine => UDP-N-acetylmuramate. UDP-N-acetylmuramate + NADP+ <=> UDP-N-acetyl-3-(1-carboxyvinyl)-D-glucosamine + NADPH + H+ (R03192, EC 1.3.1.98). Catalysed by UDP-N-acetylmuramate dehydrogenase: CCZ27_17240.
- D-Alanine <=> D-Alanyl-D-alanine. ATP + 2 D-Alanine <=> ADP + Orthophosphate + D-Alanyl-D-alanine (R01150, EC 6.3.2.4). Catalysed by D-alanine-D-alanine ligase: CCZ27_01990.
- trans,trans-Farnesyl diphosphate => di-trans,poly-cis-Undecaprenyl diphosphate. trans,trans-Farnesyl diphosphate + 8 Isopentenyl diphosphate <=> di-trans,poly-cis-Undecaprenyl diphosphate + 8 Diphosphate (R06447, EC 2.5.1.31). Catalysed by undecaprenyl diphosphate synthase: uppS (CCZ27_08550).
- di-trans,poly-cis-Undecaprenyl diphosphate => di-trans,poly-cis-Undecaprenyl phosphate. di-trans,poly-cis-Undecaprenyl diphosphate + H2O <=> di-trans,poly-cis-Undecaprenyl phosphate + Orthophosphate (R05627, EC 3.6.1.27). Catalysed by undecaprenyl-diphosphatase: CCZ27_22400.

Other genes on the map
- mtgA (CCZ27_22370): monofunctional biosynthetic peptidoglycan transglycosylase [K03814; EC 2.4.99.28]
- CCZ27_16130: penicillin-binding protein [K05366; EC 2.4.99.28, 3.4.16.4]
- ftsW (CCZ27_01975): putative lipid II flippase FtsW [K03588; EC 2.4.99.28]
- CCZ27_21245: rod shape-determining protein RodA [K05837; EC 2.4.99.28]
- mrdA (CCZ27_21240): penicillin-binding protein 2 [K05515; EC 3.4.16.4]
- CCZ27_01950: cell division protein [K03587; EC 3.4.16.4]
- CCZ27_21255: peptidase [K07258; EC 3.4.16.4]
- dacB (CCZ27_16155): D-alanyl-D-alanine carboxypeptidase/D-alanyl-D-alanine-endopeptidase [K07259; EC 3.4.16.4, 3.4.21.-]
